One subsystem of EMBL GEMs Thermosulfidibacter takaii ABI70S6, a genome-scale metabolic model of Thermosulfidibacter takaii ABI70S6: 11 reactions and 2 genes.
The model file names no subsystems; reactions are grouped by the subsystem or pathway that their identifiers have in BiGG, VMH, KEGG or MetaCyc, so a group may be only a fragment of its pathway.

reaction | equation | compartment | EC | gene rule | PMID
3-methylbutanoic acid transport via diffusion (extracellular to periplasm) | 3-Methylbutanoic acid [extracellular space] <=> 3-Methylbutanoic acid [periplasm] | several | - | WP_068550635.1 or WP_083498632.1 | -
3OXOADPt LPAREN ex RPAREN | 3-Oxoadipate [extracellular space] <=> 3-Oxoadipate [periplasm] | several | - | - | -
4-hydroxybenzaldehyde transport via diffusion (extracellular to periplasm) | 4-Hydroxybenzaldehyde [extracellular space] <=> 4-Hydroxybenzaldehyde [periplasm] | several | - | WP_068550635.1 or WP_083498632.1 | -
Arsenate transporter (extracellular to periplasm) | Arsenate [extracellular space] <=> Arsenate [periplasm] | several | - | WP_068550635.1 or WP_083498632.1 | -
Benzaldehyde transport via diffusion (Extra-organism to periplasm) | Benzaldehyde [periplasm] <=> Benzaldehyde [extracellular space] | several | - | WP_068550635.1 or WP_083498632.1 | -
Guanine transport via diffusion (extracellular to periplasm) | Guanine [extracellular space] <=> Guanine [periplasm] | several | - | WP_068550635.1 or WP_083498632.1 | -
4-hydroxyphenylacetate transport via diffusion (extracellular to periplasm) | 4-Hydroxyphenylacetate [extracellular space] <=> 4-Hydroxyphenylacetate [periplasm] | several | - | - | -
KDO(2)-lipid IV A transport via vector (periplasm to extracellular) | KDO(2)-lipid IV(A) [periplasm] => KDO(2)-lipid IV(A) [extracellular space] | several | - | - | -
Nitrogen exchange, diffusion (extra-organism to periplasm) | Nitrogen [extracellular space] <=> Nitrogen [periplasm] | several | - | WP_068550635.1 or WP_083498632.1 | -
Protoheme transport irreversible out via diffusion (periplasm to extracellular) | Protoheme [periplasm] => Protoheme [extracellular space] | several | - | - | -
Toluene  outer membrane porin transport | Toluene [extracellular space] <=> Toluene [periplasm] | several | - | WP_068550635.1 or WP_083498632.1 | -

Subsystem: Transport, Outer Membrane